Organism: Tripterygium wilfordii
Source: MapMan bin assignment (PLAZA 5.0)

Genes assigned to this bin (4):
TWI38G0798, TWI14G0827, TWI23G0078, TWI38G0637

MapMan bin: Phytohormone action > salicylic acid > perception and signal transduction > receptor protein (NPR3/4)
Identifier: 11.8.2.1
Parent bin: Phytohormone action > salicylic acid > perception and signal transduction
